One subsystem of EMBL GEMs Caballeronia glathei DSM 50014, a genome-scale metabolic model of Caballeronia glathei DSM 50014: 11 reactions and 8 genes.
The model file names no subsystems; reactions are grouped by the subsystem or pathway that their identifiers have in BiGG, VMH, KEGG or MetaCyc, so a group may be only a fragment of its pathway.

reaction | equation | compartment | EC | gene rule | PMID
Murein D,D-carboxypeptidase (murein5p3p) (periplasm) | H2O + Two linked disacharide pentapeptide and tripeptide murein units (uncrosslinked, middle of chain) -> D-Alanine + Two linked disacharide tetrapeptide and tripeptide murein units (uncrosslinked, middle of chain) | periplasm | 3.4.16.4 | WP_035941430.1 or WP_081868198.1 | -
Murein polymerizing transglycosylase | 2 Undecaprenyl-diphospho-N-acetylmuramoyl-(N-acetylglucosamine)-L-ala-D-glu-meso-2,6-diaminopimeloyl-D-ala-D-ala [cytosol] -> 2 H+ [cytosol] + 2 Undecaprenyl diphosphate [cytosol] + Two linked disacharide pentapeptide murein units (uncrosslinked, middle of chain) [periplasm] | several | - | WP_035927434.1 or WP_035927577.1 or WP_035930952.1 or WP_081867986.1 or (WP_035930952.1 and WP_035940983.1) or (WP_035940983.1 and WP_081867986.1) | -
Murein crosslinking transpeptidase 1A:(A2pm->D-ala) (periplasm) | Two linked disacharide pentapeptide murein units (uncrosslinked, middle of chain) -> D-Alanine + Two disacharide linked murein units, pentapeptide crosslinked tetrapeptide (A2pm->D-ala) (middle of chain) | periplasm | - | WP_035927434.1 or WP_035930952.1 or WP_035933653.1 | -
Murein D,D-carboxypeptidase (murein5px4p) (periplasm) | H2O + Two disacharide linked murein units, pentapeptide crosslinked tetrapeptide (A2pm->D-ala) (middle of chain) -> D-Alanine + Two disacharide linked murein units, tetrapeptide corsslinked tetrapeptide (A2pm->D-ala) (middle of chain) | periplasm | 3.4.16.4 | WP_035941430.1 or WP_081868198.1 | -
Murein crosslinking transpeptidase 1B:(A2pm->A2pm) (periplasm) | Two linked disacharide pentapeptide murein units (uncrosslinked, middle of chain) -> D-Alanyl-D-alanine + Two disacharide linked murein units, pentapeptide corsslinked tripeptide (A2pm->A2pm) (middle of chain) | periplasm | - | WP_035930952.1 | -
Murein L,D-carboxypeptidase (murein5px3p) (periplasm) | H2O + Two disacharide linked murein units, pentapeptide corsslinked tripeptide (A2pm->A2pm) (middle of chain) -> D-Alanyl-D-alanine + Two disacharide linked murein units, tripeptide crosslinked tripeptide (A2pm->A2pm) (middle of chain) | periplasm | 3.4.17.13 | - | -
Murein D,D-carboxypeptidase (murein5p5p) (periplasm) | H2O + Two linked disacharide pentapeptide murein units (uncrosslinked, middle of chain) -> D-Alanine + Two linked disacharide pentapeptide and tetrapeptide murein units (uncrosslinked, middle of chain) | periplasm | 3.4.16.4 | WP_035941430.1 or WP_081868198.1 | -
Murein D,D-carboxypeptidase (murein5p4p) (periplasm) | H2O + Two linked disacharide pentapeptide and tetrapeptide murein units (uncrosslinked, middle of chain) -> D-Alanine + Two linked disacharide tetrapeptide murein units (uncrosslinked, middle of chain) | periplasm | 3.4.16.4 | WP_035941430.1 or WP_081868198.1 | -
Murein polymerizing transglycosylase 2 (three linked units) | Undecaprenyl-diphospho-N-acetylmuramoyl-(N-acetylglucosamine)-L-ala-D-glu-meso-2,6-diaminopimeloyl-D-ala-D-ala [cytosol] + Two linked disacharide pentapeptide murein units (uncrosslinked, middle of chain) [periplasm] -> H+ [cytosol] + Undecaprenyl diphosphate [cytosol] + Three linked disacharide pentapeptide murein units (uncrosslinked, middle of chain) [periplasm] | several | - | WP_035927577.1 or WP_035930952.1 or WP_081867986.1 or (WP_035930952.1 and WP_035940983.1) or (WP_035940983.1 and WP_081867986.1) | -
Murein crosslinking transpeptidase 1A:(A2pm->D-ala) (periplasm) | Three linked disacharide pentapeptide murein units (uncrosslinked, middle of chain) -> 2 D-Alanine + Three disacharide linked murein units (pentapeptide crosslinked tetrapeptide (A2pm->D-ala) tetrapeptide corsslinked tetrapeptide (A2pm->D-ala)) (middle of chain) | periplasm | - | WP_035927434.1 or WP_035930952.1 or WP_035933653.1 | -
Murein D,D-carboxypeptidase (murein5px4px4p) (periplasm) | H2O + Three disacharide linked murein units (pentapeptide crosslinked tetrapeptide (A2pm->D-ala) tetrapeptide corsslinked tetrapeptide (A2pm->D-ala)) (middle of chain) -> D-Alanine + Three disacharide linked murein units (tetrapeptide crosslinked tetrapeptide (A2pm->D-ala) & tetrapeptide corsslinked tetrapeptide (A2pm->D-ala)) (middle of chain) | periplasm | 3.4.16.4 | WP_035941430.1 or WP_081868198.1 | -

Genes: WP_035927434.1, WP_035930952.1, WP_035933653.1, WP_035941430.1, WP_081868198.1, WP_035927577.1, WP_081867986.1, WP_035940983.1

Subsystem: Murein Biosynthesis